Disease: CHOPS Syndrome
Species: Mus musculus
Database: Rat Genome Database disease ontology annotations
Description: This is a multiple congenital anomaly syndrome with delayed psychomotor development with intellectual disability, short stature, obesity, variable dysmorphic facial features (round face, proptosis, hypertelorism, thick eyebrows and hair, long eyelashes, short nose and downturned corners of the mouth), heart defects, increased chance of chronic lung disease, skeletal defects such as brachydactyly, gastroesophageal reflux.
Identifier: DOID:9006799
Synonyms: CHOPS; cognitive impairment, coarse facies, heart defects, obesity, pulmonary involvement, short stature, and skeletal dysplasia; Cognitive impairment-coarse facies-heart defects-obesity-pulmonary involvement-short stature-skeletal dysplasia syndrome
Parent terms: is a bone development disease; is a cognitive disorder; is a heart septal defect; is a syndrome; is a lung disease; is a Facies; is a Multiple Abnormalities; is a obesity
Evidence codes: ISO sequence orthology

Genes annotated directly (1):
- Aff4 (AF4/FMR2 family, member 4): ISO from OMIM; ISO from ClinVar PMID:17576681
